Pathway: Exopolysaccharide biosynthesis - Methylophaga marina
KEGG pathway mmaf00543
Organism: Methylophaga marina (Prokaryotes > Bacteria > other Gammaproteobacteria > Methylophaga)
Projected from a reference pathway through KEGG orthologs, so not all of it need apply to this organism.
Class: Metabolism > Glycan biosynthesis and metabolism

Extracellular polysaccharides or exopolysaccharides (EPS) are diverse macromolecules synthesized by microorganisms and secreted into the surrounding environment. Major parts of biofilms for bacterial communities are formed by exopolysaccharides, such as colonic acid, alginate, Psl polysaccharide, poly-N-acetyl-glucosamine and vibrio polysaccharide. Other examples of EPSs include amylovoran and stewartan in plant-pathogenic bacteria, as well as industrially used xanthan.

[Genes]
* GCM100_23430: undecaprenyl-phosphate glucose phosphotransferase [K03606; EC 2.7.8.31]
* cysE_1 (GCM100_04560): serine acetyltransferase [K00640; EC 2.3.1.30]
* cysE_2 (GCM100_23610): serine acetyltransferase [K00640; EC 2.3.1.30]
